PlantSEED subsystem: D-mannitol and D-mannose degradation

Organism: Volvox carteri. PlantSEED functional roles with their genes and reactions; genes were assigned by protein similarity to curated Arabidopsis enzymes.

Hexokinase (EC 2.7.1.1)
  genes: Vocar20004911m
  ATP + beta-D-Glucose <=> ADP + H+ + beta-D-Glucose 6-phosphate
  ATP + MANNOSE <=> ADP + H+ + D-mannose-6-phosphate
  ATP + alpha-D-Galactose <=> ADP + H+ + D-Galactose 1-phosphate
  ATP + alpha-D-Glucose <=> ADP + H+ + alpha-D-Glucose 6-phosphate
  ATP + beta-D-Fructose <=> ADP + H+ + beta-D-Fructose 6-phosphate
Mannose-6-phosphate isomerase (EC 5.3.1.8)
  genes: Vocar20010364m
  D-mannose-6-phosphate <=> beta-D-Fructose 6-phosphate

Class: Carbohydrates

MetaCyc pathways covered: D-mannose degradation; mannitol degradation II